L-valine biosynthesis in Pelagibaculum spongiae

Class: Amino-acid biosynthesis. Proteins placed by automatic annotation (unreviewed entries).

Sub-pathway: L-valine from pyruvate
Step 1 of 4: acetolactate synthase (EC 2.2.1.6). Genes: ilvB (DC094_10565, A0A2V1GWM9), DC094_03675 (A0A2V1GZF5), DC094_10560 (A0A2V1H0X3)
  2 pyruvate + H(+) = (2S)-2-acetolactate + CO2 [RHEA:25249]
Step 2 of 4: ketol-acid reductoisomerase (NADP(+)) (EC 1.1.1.86); ketol-acid reductoisomerase [NAD(P)(+)] (EC 1.1.1.383). Genes: ilvC (DC094_03670, A0A2V1H5U3)
  (2R)-2,3-dihydroxy-3-methylbutanoate + NADP(+) = (2S)-2-acetolactate + NADPH + H(+) [RHEA:22068]
  (2R,3R)-2,3-dihydroxy-3-methylpentanoate + NADP(+) = (S)-2-ethyl-2-hydroxy-3-oxobutanoate + NADPH + H(+) [RHEA:13493]
Step 3 of 4: dihydroxy-acid dehydratase (EC 4.2.1.9). Genes: ilvD (DC094_11250, A0A2V1GX42)
  (2R)-2,3-dihydroxy-3-methylbutanoate = 3-methyl-2-oxobutanoate + H2O [RHEA:24809]
  (2R,3R)-2,3-dihydroxy-3-methylpentanoate = (S)-3-methyl-2-oxopentanoate + H2O [RHEA:27694]
Step 4 of 4: branched-chain-amino-acid transaminase (EC 2.6.1.42). Genes: ilvE (DC094_16435, A0A2V1GTF1)
  L-valine + 2-oxoglutarate = 3-methyl-2-oxobutanoate + L-glutamate [RHEA:24813]
  L-leucine + 2-oxoglutarate = 4-methyl-2-oxopentanoate + L-glutamate [RHEA:18321]
  L-isoleucine + 2-oxoglutarate = (S)-3-methyl-2-oxopentanoate + L-glutamate [RHEA:24801]
